Organism: Elizabethkingia occulta. Proteins placed by automatic annotation (unreviewed entries).

Sub-pathway: IMP from hypoxanthine
Step 1 of 1: hypoxanthine phosphoribosyltransferase (EC 2.4.2.8). Genes: BAZ10_11105 (A0A1T3M965)
  IMP + diphosphate = hypoxanthine + 5-phospho-alpha-D-ribose 1-diphosphate [RHEA:17973]
  GMP + diphosphate = guanine + 5-phospho-alpha-D-ribose 1-diphosphate [RHEA:25424]

Pathway: IMP biosynthesis via salvage pathway (purine metabolism) in Elizabethkingia occulta.
